O-Antigen repeat unit biosynthesis - Paraclostridium sordellii
KEGG pathway psor00542
Organism: Paraclostridium sordellii (Prokaryotes > Bacteria > Clostridia > Paraclostridium)
Genes are placed on KEGG's reference pathway by orthology. The organism may not use every step.
Only part of this genome's gene assignments is listed here.
Class: Metabolism > Glycan biosynthesis and metabolism

O-antigen is a repetitive glycan polymer synthesized as the most variable part in the lipopolysaccharide (LPS) biosynthesis (map00541). Structural diversity of O-antigen repeat units results from genetic diversity as summarized here for completely sequenced Escherichia coli genomes, many of which are for pathogenic strains.

Genes
- RSJ16_14480: glycosyl transferase [K02851; EC 2.7.8.33, 2.7.8.35]
